A KEGG organism pathway
Organism: Anser brachyrhynchus (Pink-footed goose)
Genes are placed on KEGG's reference pathway by orthology. The organism may not use every step.
Only part of this genome's gene assignments is listed here.

Reactions
- (2R)-3-Sulfolactate <=> 3-Sulfopyruvate. (2R)-3-Sulfolactate + NAD+ <=> 3-Sulfopyruvate + NADH + H+ (R07136, EC 1.1.1.37). Catalysed by malate dehydrogenase: MDH2 (308180839).

Name of this pathway: Sulfoquinovose metabolism - Anser brachyrhynchus (Pink-footed goose)
KEGG pathway abrc00566
